Protoporphyrin-IX biosynthesis in Bifiguratus adelaidae

Class: Porphyrin-containing compound metabolism. Proteins placed by automatic annotation (unreviewed entries).

Sub-pathway: 5-aminolevulinate from glycine
Step 1 of 1: 5-aminolevulinate synthase (EC 2.3.1.37). Genes: BZG36_02057 (A0A261Y280)
  succinyl-CoA + glycine + H(+) = 5-aminolevulinate + CO2 + CoA [RHEA:12921]

Sub-pathway: coproporphyrinogen-III from 5-aminolevulinate
Step 1 of 4: porphobilinogen synthase (EC 4.2.1.24). Genes: BZG36_03437 (A0A261XYC0)
  2 5-aminolevulinate = porphobilinogen + 2 H2O + H(+) [RHEA:24064]
Step 3 of 4: uroporphyrinogen-III synthase (EC 4.2.1.75). Genes: BZG36_01690 (A0A261Y512)
  hydroxymethylbilane = uroporphyrinogen III + H2O [RHEA:18965]
Step 4 of 4: uroporphyrinogen decarboxylase (EC 4.1.1.37). Genes: BZG36_03284 (A0A261XZY5)
  uroporphyrinogen III + 4 H(+) = coproporphyrinogen III + 4 CO2 [RHEA:19865]

Sub-pathway: protoporphyrin-IX from protoporphyrinogen-IX
Step 1 of 1: protoporphyrinogen oxidase (EC 1.3.3.4). Genes: BZG36_03945 (A0A261XZY9)
  protoporphyrinogen IX + 3 O2 = protoporphyrin IX + 3 H2O2 [RHEA:25576]

Not placed at a step:
Member: protein S-acyltransferase (EC 2.3.1.225). Genes: BZG36_03308 (A0A261XZF9)
  L-cysteinyl-[protein] + hexadecanoyl-CoA = S-hexadecanoyl-L-cysteinyl-[protein] + CoA [RHEA:36683]
Other members. Genes: BZG36_02603 (A0A261Y2L6)
